Organism: Hordeum vulgare
Source: MapMan bin assignment (PLAZA 5.0)

Genes assigned to this bin (8):
Horvu_MOREX_1H01G486200, Horvu_MOREX_2H01G218900, Horvu_MOREX_2H01G383100, Horvu_MOREX_3H01G087200, Horvu_MOREX_3H01G423300, Horvu_MOREX_5H01G571100, Horvu_MOREX_7H01G263600, Horvu_MOREX_7H01G515100

MapMan bin: Protein modification > phosphorylation > TKL protein kinase superfamily > protein kinase (LRR-XV)
Identifier: 18.4.1.15
Parent bin: Protein modification > phosphorylation > TKL protein kinase superfamily
